One subsystem of Path2Models BMID000000140638, a genome-scale metabolic model of Nematostella vectensis: 14 reactions and 29 genes.
The model assigns no subsystems; reactions are grouped by the KEGG pathway of their KEGG reaction, so a group may be only a fragment of its pathway. Arrows are two-way because the pipeline did not curate directions.

reaction | equation | compartment | EC | gene rule | PMID
5,6-EET hydrolase | H2O + 5,6-EET ⇌ 5,6-DHET | intracellular | 3.3.2.10 | NEMVE_v1g237970 | -
8,9-EET hydrolase | H2O + 8,9-EET ⇌ 8,9-DHET | intracellular | 3.3.2.10 | NEMVE_v1g237970 | -
11,12-EET hydrolase | H2O + 11,12-EET ⇌ 11,12-DHET | intracellular | 3.3.2.10 | NEMVE_v1g237970 | -
14,15-EET hydrolase | H2O + 14,15-EET ⇌ 14,15-DHET | intracellular | 3.3.2.10 | NEMVE_v1g237970 | -
Glutathione: 15-HPETE oxidoreductase | 15(S)-HPETE(1-) + 2 glutathione ⇌ glutathione disulfide(2-) + H2O + 15(S)-HETE(1-) | intracellular | 1.11.1.9 | NEMVE_v1g55851 or NEMVE_v1g81388 or NEMVE_v1g81508 | -
Glutathione: 5-HPETE oxidoreductase | 2 glutathione + 5(S)-HPTE ⇌ glutathione disulfide(2-) + H2O + 5-hydroxy-6E,8Z,11Z,14Z-icosatetraenoate | intracellular | 1.11.1.9 | NEMVE_v1g55851 or NEMVE_v1g81388 or NEMVE_v1g81508 | -
Phosphatidylcholine 2-acylhydrolase | arachidonate + 1-acylglycerophosphocholine ⇌ a 1,2-diacyl-sn-glycero-3-phosphocholine + H2O | intracellular | 3.1.1.4 | NEMVE_v1g105508 or NEMVE_v1g106424 or NEMVE_v1g106450 or NEMVE_v1g131395 or NEMVE_v1g199410 or NEMVE_v1g245338 or NEMVE_v1g246390 or NEMVE_v1g29089 or NEMVE_v1g39271 or NEMVE_v1g67930 or NEMVE_v1g94443 | -
arachidonate:oxygen 5-oxidoreductase | H2O + leukotriene A4(1-) ⇌ 5(S)-HPTE | intracellular | 1.13.11.12, 1.13.11.34 | NEMVE_v1g145353 or NEMVE_v1g229180 | -
Arachidonate:oxygen 5-oxidoreductase | arachidonate + dioxygen ⇌ 5(S)-HPTE | intracellular | 1.13.11.12, 1.13.11.34 | NEMVE_v1g145353 or NEMVE_v1g229180 | -
(7E,9E,11Z,14Z)-(5S,6S)-5,6-Epoxyicosa-7,9,11,14-tetraenoate hydrolase | H2O + leukotriene A4(1-) ⇌ leukotriene B4(1-) | intracellular | 3.3.2.6 | NEMVE_v1g247046 | -
(5-Glutamyl)-peptide:amino-acid 5-glutamyltransferase | H(+) + an L-amino acid + leukotriene C4 ⇌ 5-L-glutamyl amino acid + leukotriene D4 | intracellular | 2.3.2.2 | NEMVE_v1g100407 or NEMVE_v1g112072 or NEMVE_v1g129931 or NEMVE_v1g163167 or NEMVE_v1g169538 or NEMVE_v1g189103 or NEMVE_v1g202733 or NEMVE_v1g83635 | -
(5Z,13E)-(15S)-9alpha,11alpha-epidioxy-15-hydroxyprosta-5,13- dienoate E-isomerase | prostaglandin H2(1-) ⇌ prostaglandin E2 | intracellular | 5.3.99.3 | NEMVE_v1g29018 | -
(5Z,13E)-(15S)-9alpha,11alpha,15-trihydroxyprosta-5,13-dienoate:NADP+ 9-oxidoreductase | H(+) + NADPH + prostaglandin E2 ⇌ prostaglandin F2alpha(1-) + NADP(+) | intracellular | 1.1.1.184, 1.1.1.189 | NEMVE_v1g238099 | -
thioredoxin:(5Z,9alpha,11alpha,13E,15S)-9,11-epidioxy-15-hydroxy-prosta-5,13-dienoate oxidoreductase | thioredoxin + prostaglandin H2(1-) ⇌ prostaglandin F2alpha(1-) + thioredoxin disulfide | intracellular | 1.11.1.20 | NEMVE_v1g233543 | -

Genes: NEMVE_v1g237970, NEMVE_v1g55851, NEMVE_v1g81388, NEMVE_v1g81508, NEMVE_v1g105508, NEMVE_v1g106424, NEMVE_v1g106450, NEMVE_v1g131395, NEMVE_v1g199410, NEMVE_v1g245338, NEMVE_v1g246390, NEMVE_v1g29089, NEMVE_v1g39271, NEMVE_v1g67930, NEMVE_v1g94443, NEMVE_v1g145353, NEMVE_v1g229180, NEMVE_v1g247046, NEMVE_v1g100407, NEMVE_v1g112072, NEMVE_v1g129931, NEMVE_v1g163167, NEMVE_v1g169538, NEMVE_v1g189103, NEMVE_v1g202733, NEMVE_v1g83635, NEMVE_v1g29018, NEMVE_v1g238099, NEMVE_v1g233543

Subsystem: Arachidonic acid metabolism